Organism: Alloscardovia theropitheci. Proteins placed by automatic annotation (unreviewed entries).

Sub-pathway: AMP from IMP
Step 1 of 2: adenylosuccinate synthase (EC 6.3.4.4). Genes: purA (EJ419_04910, A0A4R0QQ17)
  IMP + L-aspartate + GTP = N(6)-(1,2-dicarboxyethyl)-AMP + GDP + phosphate + 2 H(+) [RHEA:15753]
Step 2 of 2: adenylosuccinate lyase (EC 4.3.2.2). Genes: EJ419_00430 (A0A4R0QTM9)
  (2S)-2-[5-amino-1-(5-phospho-beta-D-ribosyl)imidazole-4-carboxamido]succinate = 5-amino-1-(5-phospho-beta-D-ribosyl)imidazole-4-carboxamide + fumarate [RHEA:23920]
  N(6)-(1,2-dicarboxyethyl)-AMP = fumarate + AMP [RHEA:16853]

Pathway: AMP biosynthesis via de novo pathway (purine metabolism) in Alloscardovia theropitheci.
